5-phospho-alpha-D-ribose 1-diphosphate biosynthesis in Methanofollis liminatans DSM 4140

Class: Metabolic intermediate biosynthesis. Proteins placed by automatic annotation (unreviewed entries).

Sub-pathway: 5-phospho-alpha-D-ribose 1-diphosphate from D-ribose 5-phosphate (route I)
Step 1 of 1: ribose-phosphate diphosphokinase (EC 2.7.6.1). Genes: prs (Metli_2053, J0SB97)
  D-ribose 5-phosphate + ATP = 5-phospho-alpha-D-ribose 1-diphosphate + AMP + H(+) [RHEA:15609]
